L-leucine biosynthesis in Hoylesella enoeca

Class: Amino-acid biosynthesis. Proteins placed by automatic annotation (unreviewed entries).

Sub-pathway: L-leucine from 3-methyl-2-oxobutanoate
Step 4 of 4: branched-chain-amino-acid transaminase (EC 2.6.1.42). Genes: AS203_03940 (A0A0S2KJ42)
  L-leucine + 2-oxoglutarate = 4-methyl-2-oxopentanoate + L-glutamate [RHEA:18321]
  L-valine + 2-oxoglutarate = 3-methyl-2-oxobutanoate + L-glutamate [RHEA:24813]
  L-isoleucine + 2-oxoglutarate = (S)-3-methyl-2-oxopentanoate + L-glutamate [RHEA:24801]
